Amino Acid Metabolism in Sinomicrobium oceani CGMCC 1 12145
Subsystem of EMBL GEMs Sinomicrobium oceani CGMCC 1 12145, a genome-scale metabolic model of Sinomicrobium oceani CGMCC 1 12145. It holds 4 reactions and 3 genes.
The model file names no subsystems; reactions are grouped by the subsystem or pathway that their identifiers have in BiGG, VMH, KEGG or MetaCyc, so a group may be only a fragment of its pathway.

1. L-alanine dehydrogenase (ALAD_L), EC 1.4.1.1
   L-Alanine + H2O + NAD+ → H+ + NADH + Ammonium + Pyruvate  (cytosol)
   Genes: WP_072318123.1

2. PUTA3, EC 1.2.1.88
   L-Glutamate 5-semialdehyde + H2O + NAD+ → L-Glutamate + 2 H+ + NADH  (cytosol)
   Genes: WP_072317896.1

3. Ornithine transacetylase (ORNTAC), EC 2.3.1.35
   N2-Acetyl-L-ornithine + L-Glutamate ⇌ N-Acetyl-L-glutamate + Ornithine  (cytosol)
   Genes: WP_072317962.1

4. Phosphoserine:homoserine phosphotransferase (STPT1)
   L-Homoserine + O-Phospho-L-serine → O-Phospho-L-homoserine + L-Serine  (cytosol)